Vesicle trafficking > endocytic trafficking > Retromer-mediated protein recycling > regulatory factor (SNX2)
Setaria viridis, MapMan bin assignment (PLAZA 5.0)

Identifier: 22.4.2.3
Parent bin: Vesicle trafficking > endocytic trafficking > Retromer-mediated protein recycling

Genes assigned to this bin (3):
- LOC117846815 (sorting nexin 2B)
- LOC140222747 (sorting nexin 2B-like)
- Sevir.3G212232
